diacylglycerol biosynthesis (PUFA enrichment in oilseed)

Organism: Fragaria vesca subsp. Vesca
Source: Fvesca_vescaCyc enzyme list, placed on PMN pathways by enzyme name (computationally predicted pathway/genome database)

Identifier: PWY-6804
Pathway class: Fatty Acid and Lipid Biosynthesis
Linked pathways: a phosphatidylcholine -> phospholipid desaturation; a 1,2-diacyl-sn-glycerol -> diacylglycerol and triacylglycerol biosynthesis
Evidence in the reference record: experimental
References: PMID 19833868

Summary (from the reference record of this pathway):
Triacyglycerols (TAG) from vegetable oils are a major source of essential fatty acids in human diet, namely polyunsaturated fatty acids (PUFA) linoleate (18:2) and linolenate (18:3). In oilseeds, TAG is synthesized via the Kennedy pathway, where the precursor diacylglycerol (DAG) is de novo synthesized from glycerol-3-phosphate. In addition to the Kennedy pathway, there are several other paths supplying DAG for TAG biosynthesis during seed development in plants [PMID 19329563]. Since further desaturation of 18:1 to form 18:2 and 18:3 occurs mainly in phosphatidylcholine (PC, see phospholipid desaturation), together, these alternative paths in converting PC to DAG can provide enrichment of the PUFA content in TAG. 1) reverse reaction of CDP-choline:1,2-diacylglycerol cholinephosphotransferase (CPT, 2.7.8.2) Radio tracer studies using microsomes isolated from developing safflower cotyledons indicated that CPT catalyzes a reversible exchange of diacylglycerol moieties between pools of PC and DAG. The maximum activity of CPT coincides with the maximum rate of accumulation of PC and TAG. It is very plausible that the releasing of PUFA-contained DAG from PC, catalyzed by the reverse activity of CPT, may contribute to the enrichment of PUFA in TAG. 2) phosphatidylcholine:diacylglycerol cholinephosphotransferase A novel enzyme was recently isolated from Arabidopsis [PMID 19833868]. The Arabidopsis phosphatidylcholine:diacylglycerol cholinephosphotransferase, encoded by ROD1, catalyzes the transfer of phosphocholine head group from PC to DAG. The interconversion of PC and DAG catalyzed by ROD1 provides a major route through which 18:1 (in DAG) enters PC for further desaturation, and in turn the PUFAs 18:2 and 18:3 (in PC) re-enter to the DAG pool for TAG biosynthesis. Arabidopsis ROD1 mutants had a 40% reduction of 18:2 and 18:3 in the seed TAG. It was postulated that a phospholipase C (3.1.4.3) activity may also generate DAG for TAG synthesis. However no such activity has been reported in developing seeds [PMID 19329563]. Besides the paths depicted here, an acyl editing mechanism also exists that can further enrich PUFA in oilseed TAG [PMID 19329563].

Reactions in order:
1. a phosphatidylcholine + a 1,2-diacyl-sn-glycerol => a 1,2-diacyl-sn-glycerol + a phosphatidylcholine (EC 2.7.8; RXN-12386)
   no enzyme is linked to this step in the database
2. a phosphatidylcholine + CMP + H+ => a 1,2-diacyl-sn-glycerol + CDP-choline (EC 2.7.8.2; RXN-5781)
   enzyme: diacylglycerol cholinephosphotransferase, encoded by FvH4_4g28600, FvH4_6g29670

Genes (2): FvH4_4g28600, FvH4_6g29670
